# Sav1
Organism: Rattus norvegicus (translated from human by orthology)
Evidence: text mining, prediction, high-throughput screens or automatic expansion of pathway diagrams; not curated as such by hand
Identifier: A4V8B4
Protein name: Protein salvador homolog 1

Text-mined or predicted regulation:
1. Transcription factors without a cited paper, each regulates transcription of Sav1: A6K0R2, Brf2, Kmt2a [ReMap, DoRothEA confidence D]; E2f4, Foxa1, Gata2, Tfap2c [PAZAR, DoRothEA confidence D]; Ets1 [ARACNe-GTEx, PAZAR, DoRothEA confidence D]